Protein ubiquitination in Sporisorium scitamineum

Class: Protein modification. Proteins placed by automatic annotation (unreviewed entries).

Other members. Genes: SSCI11930.1 (A0A0F7RS04), SSCI48760.1 (A0A0F7RW82), SSCI47380.1 (A0A0F7S0X0), SSCI02650.1 (A0A0F7S1C4), SSCI46370.1 (A0A0F7S577), SSCI47340.1 (A0A0F7S5A1), SSCI48750.1 (A0A0F7S723), SSCI16850.1 (A0A0F7S7B5), SSCI63430.1 (A0A0F7S976), SSCI80490.1 (A0A0F7S9G8), SSCI83570.1 (A0A0F7S9R4), SSCI70540.1 (A0A0F7SDG1)
